Protein modification > phosphorylation > CAMK protein kinase superfamily > SNF1-related SnRK1 kinase complex > regulatory subunit beta
Lolium perenne, MapMan bin assignment (PLAZA 5.0)

Identifier: 18.4.5.1.2
Parent bin: Protein modification > phosphorylation > CAMK protein kinase superfamily > SNF1-related SnRK1 kinase complex

Genes assigned to this bin (3):
- V3.Lp_chr1_0G14086
- V3.Lp_chr1_0G5900
- V3.Lp_chr2_0G14692
